fructose 2,6-bisphosphate biosynthesis

Organism: Setaria italica
Source: SetariaCyc table of 20230103 (computationally predicted pathway/genome database)

Identifier: PWY66-423
Pathway class: Metabolic Regulator Biosynthesis
Evidence in the reference record: computational

Summary (from the reference record of this pathway):
General Background Fructose-2,6-bisphosphate is a potent allosteric regulator with dual simultaneous functions. It is an activator of phosphofructokinase and an inhibitor of fructose-1,6-bisphosphatase, the key rate-limiting enzymes of glycolysis and gluconeogenesis, respectively [PMID 1657152, 8393580, 7574501]. In plants β-D-fructose 2,6-bisphosphate is a key regulator of primary carbohydrate metabolism in photosynthetic tissues [PMID 10899575]. An increased concentration of intracellular β-D-fructose 2,6-bisphosphate increases glycolytic flux, while at low concentrations of the metabolite, there is a net increase in gluconeogenic flux [PMID 12379646]. The metabolic role of β-D-fructose 2,6-bisphosphate has great potential for therapeutic intervention in type II diabetes [PMID 11165514]. About this Pathway Mammals and plants have bifunctional 6-phosphofructo-2-kinase/fructose-2,6-bisphosphatases (PFK/FBPases) that catalyze both the synthesis and degradation of β-D-fructose 2,6-bisphosphate due to two independent catalytic domains in a single polypeptide chain. The kinase domain is localized within the amino-terminal part of the enzyme, and the bisphosphatase domain is in the carboxy-terminal region [PMID 16839880].TIGAR, a novel p53-inducible protein, only catalyzes the dephosphorylation of β-D-fructose 2,6-bisphosphate. In fungi two different enzymes catalyze the two functions. It has been suggested that the primary role of the enzyme is protection against oxidative stress [PMID 16839880]. It increases flux through gluconeogenesis, which increases the isomerization of β-D-fructofuranose 6-phosphate to D-glucopyranose 6-phosphate. The latter metabolite is diverted into the pentose phosphate pathway resulting in the generation of NADPH required for glutathione-peroxide redox reactions and glutathione-glutaredoxin redox reactions and production of glutathione, an important anti-oxidant.

Reaction steps:
1. H2O + β-D-fructose 2,6-bisphosphate => phosphate + β-D-fructofuranose 6-phosphate (EC 3.1.3.46; 3.1.3.46-RXN)
   enzyme: fructose-2,6-bisphosphatase, encoded by Seita.9G439600
   follows step 2
2. β-D-fructofuranose 6-phosphate + ATP => H+ + β-D-fructose 2,6-bisphosphate + ADP (EC 2.7.1.105; 6-PHOSPHOFRUCTO-2-KINASE-RXN)
   enzyme: fructose-6P, 2 kinase, encoded by Seita.9G439600, Seita.7G272900

Genes (2): Seita.9G439600, Seita.7G272900
